EMBL GEMs Buchnera aphidicola Aphis glycines BAg: Putative Transporters
Organism: Buchnera aphidicola Aphis glycines BAg
5 reactions.
The model file names no subsystems; reactions are grouped by the subsystem or pathway that their identifiers have in BiGG, VMH, KEGG or MetaCyc, so a group may be only a fragment of its pathway.

- D-Galactarate [extracellular space] + H+ [extracellular space] <-> D-Galactarate [cytosol] + H+ [cytosol]. D-galactarte transport via proton symport, reversible, no gene assigned.
- D-Glucarate [extracellular space] + H+ [extracellular space] <-> D-Glucarate [cytosol] + H+ [cytosol]. D-glucarate transport via proton symport, reversible, no gene assigned.
- 3-hydroxycinnamic acid [extracellular space] + H+ [extracellular space] <-> 3-hydroxycinnamic acid [cytosol] + H+ [cytosol]. 3-hydroxycinnamic acid transport via proton symport, reversible, no gene assigned.
- 3-(3-hydroxy-phenyl)propionate [extracellular space] + H+ [extracellular space] <-> 3-(3-hydroxy-phenyl)propionate [cytosol] + H+ [cytosol]. 3-(3-hydroxyphenyl)propionate transport via proton symport, reversible, no gene assigned.
- H+ [extracellular space] + Phenylpropanoate [extracellular space] <-> H+ [cytosol] + Phenylpropanoate [cytosol]. 3-phenylpropionate transport via proton symport, reversible, no gene assigned.